# Amino acid metabolism > degradation > branched-chain amino acid > leucine > methylcrotonoyl-CoA carboxylase heterodimer

Organism: Durio zibethinus
Source: MapMan bin assignment (PLAZA 5.0)

Amino acid metabolism > degradation > branched-chain amino acid > leucine > methylcrotonoyl-CoA carboxylase heterodimer > subunit alpha (1):
Duzib211G0636

Amino acid metabolism > degradation > branched-chain amino acid > leucine > methylcrotonoyl-CoA carboxylase heterodimer > subunit beta (1):
- Duzib132G0557

Identifier: 4.2.7.5.1
Parent bin: Amino acid metabolism > degradation > branched-chain amino acid > leucine
Child terms with annotated genes: Amino acid metabolism > degradation > branched-chain amino acid > leucine > methylcrotonoyl-CoA carboxylase heterodimer > subunit alpha (1); Amino acid metabolism > degradation > branched-chain amino acid > leucine > methylcrotonoyl-CoA carboxylase heterodimer > subunit beta (1)
